Organism: Pasteurella multocida sub multocida Pm70, genome GCF_000006825.1 (Gammaproteobacteria); 9 of 12 orthologous groups of one pathway present.

- MenF, Isochorismate synthase (COG1169; EC 5.4.4.2): PM_RS00265 (WP_005751036.1, 431 aa)
  chorismate = isochorismate
- MenD, 2-succinyl-5-enolpyruvyl-6-hydroxy-3-cyclohexene-1-carboxylate synthase (COG1165; EC 2.2.1.9): PM_RS00270 (WP_010906455.1, 568 aa)
  isochorismate + 2-oxoglutarate + H(+) = 5-enolpyruvoyl-6-hydroxy-2-succinyl-cyclohex-3-ene-1-carboxylate + CO2
- MenH, 2-succinyl-6-hydroxy-2,4-cyclohexadiene-1-carboxylate synthase (COG0596; EC 4.2.99.20): PM_RS00275 (WP_010906456.1, 247 aa), PM_RS01835 (WP_005756184.1, 262 aa)
  5-enolpyruvoyl-6-hydroxy-2-succinyl-cyclohex-3-ene-1-carboxylate = (1R,6R)-6-hydroxy-2-succinyl-cyclohexa-2,4-diene-1-carboxylate + pyruvate
- MenC, O-succinylbenzoate synthase (COG1441; EC 4.2.1.113): PM_RS05700 (WP_010907015.1, 337 aa)
  (1R,6R)-6-hydroxy-2-succinyl-cyclohexa-2,4-diene-1-carboxylate = 2-succinylbenzoate + H2O
- MenE/FadK, O-succinylbenzoic acid-CoA ligase (COG0318; EC 6.2.1.26): PM_RS01845 (WP_010906605.1, 472 aa), PM_RS03660 (WP_005726632.1, 562 aa)
  2-succinylbenzoate + ATP + CoA = 2-succinylbenzoyl-CoA + AMP + diphosphate
- MenB, 1,4-dihydroxy-2-naphthoyl-CoA synthase (COG0447; EC 4.1.3.36): PM_RS05705 (WP_005723289.1, 285 aa)
  2-succinylbenzoyl-CoA + H(+) = 1,4-dihydroxy-2-naphthoyl-CoA + H2O
- FadM, 1,4-dihydroxy-2-naphthoyl-CoA hydrolase (COG0824; EC 3.1.2.28): PM_RS05050 (WP_005722941.1, 136 aa)
  1,4-dihydroxy-2-naphthoyl-CoA + H2O = 1,4-dihydroxy-2-naphthoate + CoA + H(+)
- MenA, 1,4-dihydroxy-2-naphthoate polyprenyltransferase (COG1575; EC 2.5.1.74): PM_RS06090 (WP_005717543.1, 301 aa)
  an all-trans-polyprenyl diphosphate + 1,4-dihydroxy-2-naphthoate + H(+) = a 2-demethylmenaquinol + CO2 + diphosphate
- MtnN, Futalosine hydrolase (COG0775; EC 3.2.2.26): PM_RS00985 (WP_010906521.1, 229 aa)
  futalosine + H2O = dehypoxanthine futalosine + hypoxanthine
Not found in this genome: MqnA (COG1427), Add (COG1816), MqnD (COG2107)

Pathway or system: Menaquinone biosynthesis.
